Nitrogen metabolism - Xenorhabdus griffiniae
KEGG pathway xgr00910
Organism: Xenorhabdus griffiniae (Prokaryotes > Bacteria > Enterobacteria > Xenorhabdus)
Projected from a reference pathway through KEGG orthologs, so not all of it need apply to this organism.
Only part of this genome's gene assignments is listed here.
Class: Metabolism > Energy metabolism

The biological process of the nitrogen cycle is a complex interplay among different microorganisms catalyzing different reactions, where nitrogen is found in various oxidation states ranging from +5 in nitrate to -3 in ammonia. The core nitrogen cycle involves four reduction pathways and two oxidation pathways. Nitrogen fixation is the process of reducing atmospheric molecular nitrogen to ammonia, a biologically useful reduced form incorporated into amino acids and other vital compounds. The ability of fixing atmospheric nitrogen by the nitrogenase enzyme complex is present in restricted prokaryotes (diazotrophs). The other reduction pathways are assimilatory nitrate reduction and dissimilatory nitrate reduction both for conversion to ammonia, and denitrification. Denitrification is a respiration in which nitrate or nitrite is reduced as a terminal electron acceptor under low oxygen or anoxic conditions, producing gaseous nitrogen compounds (N2, NO and N2O) to the atmosphere. The two oxidation pathways are nitrification and anaerobic ammonium oxidation (anammox). Nitrification is the oxidation of ammonia (NH3) with oxygen into nitrite followed by the oxidation of nitrite into nitrate. The first step is performed by ammonia-oxidizing microorganisms (e.g., Nitrosomonas and Nitrosococcus) and the second step by nitrite-oxidizing microorganisms (e.g., Nitrobacter). Anammox is a biochemical process of oxidizing ammonium (NH4+) into dinitrogen gas (N2) using nitrite as an electron acceptor. It occurs in the anammoxosome, a membrane bound compartment inside the cytoplasm, of anammox bacteria (e.g., Planctomycetes).

## Reactions
Ammonia => L-Glutamine. ATP + L-Glutamate + Ammonia <=> ADP + Orthophosphate + L-Glutamine (R00253, EC 6.3.1.2). Catalysed by glutamine synthetase: glnA (QL128_00910).
L-Glutamate <=> Ammonia. L-Glutamate + NADP+ + H2O <=> 2-Oxoglutarate + Ammonia + NADPH + H+ (R00248, EC 1.4.1.13, 1.4.1.4). Catalysed by glutamate dehydrogenase (NADP+): gdhA (QL128_00410); glutamate synthase (NADPH) large chain: gltB (QL128_02500); glutamate synthase (NADPH) small chain: QL128_02495.
L-Glutamine => L-Glutamate. 2 L-Glutamate + NADP+ <=> L-Glutamine + 2-Oxoglutarate + NADPH + H+ (R00114, EC 1.4.1.13). Catalysed by glutamate synthase (NADPH) large chain: gltB; glutamate synthase (NADPH) small chain: QL128_02495.
CO2 => HCO3-. HCO3- + H+ <=> CO2 + H2O (R10092, EC 4.2.1.1). Catalysed by carbonic anhydrase: can (QL128_03915).
Nitrile => Ammonia. Nitrile + 2 H2O <=> Carboxylate + Ammonia (R00540, EC 3.5.5.1). Catalysed by nitrilase: QL128_02895.
